Molybdopterin biosynthesis in Pseudomonas guineae

Class: Cofactor biosynthesis. Proteins placed by automatic annotation (unreviewed entries).

Member: molybdopterin synthase (EC 2.8.1.12). Genes: SAMN05216206_0652 (A0A1I3DR27)
  2 [molybdopterin-synthase sulfur-carrier protein]-C-terminal-Gly-aminoethanethioate + cyclic pyranopterin phosphate + H2O = molybdopterin + 2 [molybdopterin-synthase sulfur-carrier protein]-C-terminal Gly-Gly + 2 H(+) [RHEA:26333]
Member: molybdopterin molybdotransferase (EC 2.10.1.1). Genes: SAMN05216206_0200 (A0A1I3CRD8)
  adenylyl-molybdopterin + molybdate = Mo-molybdopterin + AMP + H(+) [RHEA:35047]
Member: GTP 3',8-cyclase (EC 4.1.99.22). Genes: moaA (SAMN05216206_2306, A0A1I3IB65)
  GTP + AH2 + S-adenosyl-L-methionine = (8S)-3',8-cyclo-7,8-dihydroguanosine 5'-triphosphate + 5'-deoxyadenosine + L-methionine + A + H(+) [RHEA:49576]
Member: cyclic pyranopterin monophosphate synthase (EC 4.6.1.17). Genes: moaC (SAMN05216206_0654, A0A1I3DRW2)
  (8S)-3',8-cyclo-7,8-dihydroguanosine 5'-triphosphate = cyclic pyranopterin phosphate + diphosphate [RHEA:49580]
Other members. Genes: SAMN05216206_0201 (A0A1I3CS11)
